Organism: Haloferax mucosum ATCC BAA-1512. Proteins placed by automatic annotation (unreviewed entries).

Sub-pathway: L-lysine from L-alpha-aminoadipate (Thermus route)
Step 2 of 5: [amino-group carrier protein]-L-2-aminoadipate 6-kinase (EC 2.7.2.17); [amino-group carrier protein]-L-glutamate 6-kinase (EC 2.7.2.19). Genes: lysZ (C440_09182, M0IIF0)
  [amino-group carrier protein]-C-terminal-N-(1,4-dicarboxybutan-1-yl)-L-glutamine + ATP = [amino-group carrier protein]-C-terminal-N-(1-carboxy-5-phosphooxy-5-oxopentan-1-yl)-L-glutamine + ADP [RHEA:41944]
  [amino-group carrier protein]-C-terminal-gamma-(L-glutamyl)-L-glutamate + ATP = [amino-group carrier protein]-C-terminal-gamma-(5-phospho-L-glutamyl)-L-glutamate + ADP [RHEA:52632]
Step 3 of 5: [amino-group carrier protein]-6-phospho-L-2-aminoadipate reductase (EC 1.2.1.103); [amino-group carrier protein]-5-phospho-L-glutamate reductase (EC 1.2.1.106). Genes: argC (C440_09177, M0IHA7)
  [amino-group carrier protein]-C-terminal-N-(1-carboxy-5-oxopentan-1-yl)-L-glutamine + phosphate + NADP(+) = [amino-group carrier protein]-C-terminal-N-(1-carboxy-5-phosphooxy-5-oxopentan-1-yl)-L-glutamine + NADPH + H(+) [RHEA:41948]
  [amino-group carrier protein]-C-terminal-gamma-(L-glutamyl-5-semialdehyde)-L-glutamate + phosphate + NADP(+) = [amino-group carrier protein]-C-terminal-gamma-(5-phospho-L-glutamyl)-L-glutamate + NADPH + H(+) [RHEA:52668]
Step 4 of 5: [amino group carrier protein]-gamma-(L-lysyl)-L-glutamate aminotransferase (EC 2.6.1.118); [amino-group carrier protein]-gamma-(L-ornithyl)-L-glutamate aminotransferase (EC 2.6.1.124). Genes: lysJ (C440_09187, M0IEN5)
  [amino-group carrier protein]-C-terminal-gamma-(L-lysyl)-L-glutamate + 2-oxoglutarate = [amino-group carrier protein]-C-terminal-N-(1-carboxy-5-oxopentan-1-yl)-L-glutamine + L-glutamate [RHEA:41952]
  [amino-group carrier protein]-C-terminal-gamma-(L-ornithyl)-L-glutamate + 2-oxoglutarate = [amino-group carrier protein]-C-terminal-gamma-(L-glutamyl-5-semialdehyde)-L-glutamate + L-glutamate [RHEA:52672]
Step 5 of 5: [amino group carrier protein]-lysine hydrolase (EC 3.5.1.130); [amino group carrier protein]-ornithine hydrolase (EC 3.5.1.132). Genes: lysK (C440_09192, M0IEP3)
  [amino-group carrier protein]-C-terminal-gamma-(L-lysyl)-L-glutamate + H2O = [amino-group carrier protein]-C-terminal-L-glutamate + L-lysine [RHEA:48684]
  [amino-group carrier protein]-C-terminal-gamma-(L-ornithyl)-L-glutamate + H2O = [amino-group carrier protein]-C-terminal-L-glutamate + L-ornithine [RHEA:52676]

Pathway: L-lysine biosynthesis via AAA pathway (amino-acid biosynthesis) in Haloferax mucosum ATCC BAA-1512.
